MapMan bin: Cell cycle organisation > mitosis and meiosis > metaphase to anaphase transition > Anaphase-Promoting Complex/Cyclosome (APC/C)-dependent ubiquitination > APC/C E3 ubiquitin protein ligase complex > arc lamp subcomplex
Species: Populus trichocarpa
Database: MapMan bin assignment (PLAZA 5.0)
Identifier: 13.3.3.1.1.2
Parent bin: Cell cycle organisation > mitosis and meiosis > metaphase to anaphase transition > Anaphase-Promoting Complex/Cyclosome (APC/C)-dependent ubiquitination > APC/C E3 ubiquitin protein ligase complex
Child terms with annotated genes: Cell cycle organisation > mitosis and meiosis > metaphase to anaphase transition > Anaphase-Promoting Complex/Cyclosome (APC/C)-dependent ubiquitination > APC/C E3 ubiquitin protein ligase complex > arc lamp subcomplex > component APC3 (2); Cell cycle organisation > mitosis and meiosis > metaphase to anaphase transition > Anaphase-Promoting Complex/Cyclosome (APC/C)-dependent ubiquitination > APC/C E3 ubiquitin protein ligase complex > arc lamp subcomplex > component APC6 (3); Cell cycle organisation > mitosis and meiosis > metaphase to anaphase transition > Anaphase-Promoting Complex/Cyclosome (APC/C)-dependent ubiquitination > APC/C E3 ubiquitin protein ligase complex > arc lamp subcomplex > component APC7 (2); Cell cycle organisation > mitosis and meiosis > metaphase to anaphase transition > Anaphase-Promoting Complex/Cyclosome (APC/C)-dependent ubiquitination > APC/C E3 ubiquitin protein ligase complex > arc lamp subcomplex > component APC8 (1)

Cell cycle organisation > mitosis and meiosis > metaphase to anaphase transition > Anaphase-Promoting Complex/Cyclosome (APC/C)-dependent ubiquitination > APC/C E3 ubiquitin protein ligase complex > arc lamp subcomplex > component APC3 (2):
LOC7461553, LOC18100455

Cell cycle organisation > mitosis and meiosis > metaphase to anaphase transition > Anaphase-Promoting Complex/Cyclosome (APC/C)-dependent ubiquitination > APC/C E3 ubiquitin protein ligase complex > arc lamp subcomplex > component APC6 (3):
LOC7489047, LOC18095474, LOC18095472

Cell cycle organisation > mitosis and meiosis > metaphase to anaphase transition > Anaphase-Promoting Complex/Cyclosome (APC/C)-dependent ubiquitination > APC/C E3 ubiquitin protein ligase complex > arc lamp subcomplex > component APC7 (2):
- LOC7475380 (anaphase-promoting complex subunit 7)
- LOC18101854 (anaphase-promoting complex subunit 7)

Cell cycle organisation > mitosis and meiosis > metaphase to anaphase transition > Anaphase-Promoting Complex/Cyclosome (APC/C)-dependent ubiquitination > APC/C E3 ubiquitin protein ligase complex > arc lamp subcomplex > component APC8 (1):
LOC7483468
